Organism: Rhamnella rubrinervis. Proteins placed by automatic annotation (unreviewed entries).

Member: long-chain-fatty-acid--CoA ligase (EC 6.2.1.3). Genes: FNV43_RR23658 (A0A8K0DTS7), FNV43_RR22734 (A0A8K0GSR6), FNV43_RR01823 (A0A8K0HR54), FNV43_RR09412 (A0A8K0MJR6)
  a long-chain fatty acid + ATP + CoA = a long-chain fatty acyl-CoA + AMP + diphosphate [RHEA:15421]
Other members. Genes: FNV43_RR03930 (A0A8K0HJD7), FNV43_RR05618 (A0A8K0HMH2), FNV43_RR07146 (A0A8K0MM38), FNV43_RR03925 (A0A8K0MQ36)

Pathway: fatty acid metabolism (lipid metabolism) in Rhamnella rubrinervis.
